Organism: Corynebacterium sanguinis. Proteins placed by automatic annotation (unreviewed entries).

Other members. Genes: pgsA (H0H28_12025, A0A6C1TZB2)

Pathway: phospholipid metabolism (lipid metabolism) in Corynebacterium sanguinis.
